Organism: Pontixanthobacter aquaemixtae. Proteins placed by automatic annotation (unreviewed entries).

Sub-pathway: S-methyl-5-thio-alpha-D-ribose 1-phosphate from S-methyl-5'-thioadenosine (phosphorylase route)
Step 1 of 1: S-methyl-5'-thioadenosine phosphorylase (EC 2.4.2.28). Genes: mtnP (GRI41_10015, A0A844ZTU7)
  S-methyl-5'-thioadenosine + phosphate = 5-(methylsulfanyl)-alpha-D-ribose 1-phosphate + adenine [RHEA:11852]

Pathway: L-methionine biosynthesis via salvage pathway (amino-acid biosynthesis) in Pontixanthobacter aquaemixtae.
